Organism: Brassica oleracea
Source: MapMan bin assignment (PLAZA 5.0)

Amylase activities (14):
BolC1t02487H BolC1t02788H BolC2t07692H BolC3t13532H BolC3t14054H BolC3t17611H BolC4t23284H BolC6t39434H BolC6t40047H BolC7t41691H BolC7t45368H BolC8t48275H BolC9t52978H BolC9t58648H

Activities (2):
BolC3t15740H, BolC9t59986H

Plastidial glucanotransferase (1):
BolC9t53930H

Plastidial alpha-glucan phosphorylase (2):
BolC7t44343H, BolC2t11609H

MapMan bin: Carbohydrate metabolism > starch metabolism > degradation > hydrolysis and phosphorolysis
Identifier: 3.2.3.3
Parent bin: Carbohydrate metabolism > starch metabolism > degradation
Child terms with annotated genes: Carbohydrate metabolism > starch metabolism > degradation > hydrolysis and phosphorolysis > amylase activities (14); Carbohydrate metabolism > starch metabolism > degradation > hydrolysis and phosphorolysis > starch-debranching activities (2); Carbohydrate metabolism > starch metabolism > degradation > hydrolysis and phosphorolysis > plastidial glucanotransferase (DPE1) (1); Carbohydrate metabolism > starch metabolism > degradation > hydrolysis and phosphorolysis > plastidial alpha-glucan phosphorylase (2)
